Flavonoid biosynthesis in Amborella trichopoda

Class: Secondary metabolite biosynthesis. Proteins placed by automatic annotation (unreviewed entries).

Other members. Genes: AMTR_s00034p00169430 (W1PQA8), AMTR_s00034p00169920 (W1PVV8), AMTR_s00034p00233920 (W1PWU2)
